Protein modification > acetylation > N-terminal acetylase (NAA60)
Helianthus annuus, MapMan bin assignment (PLAZA 5.0)

Identifier: 18.2.7
Parent bin: Protein modification > acetylation

Genes assigned to this bin (2):
- HanXRQChr08g0231351
- HanXRQChr16g0512131
